Cell cycle organisation > mitosis and meiosis > chromatin condensation > condensin II complex > component CAP-D2B
Spirodela polyrhiza, MapMan bin assignment (PLAZA 5.0)

Identifier: 13.3.1.3.1
Parent bin: Cell cycle organisation > mitosis and meiosis > chromatin condensation > condensin II complex

Genes assigned to this bin (1):
- Spipo6G0002100
